Methylglyoxal degradation in Quiscalus mexicanus

Class: Secondary metabolite metabolism. Proteins placed by automatic annotation (unreviewed entries).

Sub-pathway: (R)-lactate from methylglyoxal
Step 1 of 2: lactoylglutathione lyase (EC 4.4.1.5). Genes: Glo1 (QUIMEX_R09228, A0A7L2FPF0)
  (R)-S-lactoylglutathione = methylglyoxal + glutathione [RHEA:19069]
